Quorum sensing - Microbacterium aurugineum
KEGG pathway maug02024
Organism: Microbacterium aurugineum (Prokaryotes > Bacteria > Actinomycetota > Microbacterium)
Derived from the reference map by orthology, which does not show that the pathway is active here.
Class: Cellular Processes > Cellular community - prokaryotes

Genes:
KV397_06195: 3-deoxy-7-phosphoheptulonate synthase class II [K01626; EC 2.5.1.54]
KV397_09665: chorismate-binding protein [K13063; EC 2.6.1.86]
KV397_15220: response regulator [K07667]
KV397_15495: response regulator transcription factor [K07667]
KV397_01640: glutamate decarboxylase [K01580; EC 4.1.1.15]
KV397_02840: extracellular solute-binding protein [K02055]
KV397_13235: extracellular solute-binding protein [K02055]
KV397_16905: polyamine ABC transporter substrate-binding protein [K02055]
KV397_02850: ABC transporter permease [K02053]
KV397_13245: ABC transporter permease subunit [K02053]
KV397_16895: ABC transporter permease [K02053]
KV397_02845: ABC transporter permease [K02054]
KV397_13240: ABC transporter permease subunit [K02054]
KV397_16900: ABC transporter permease [K02054]
KV397_02835: ABC transporter ATP-binding protein [K02052]
KV397_13250: ABC transporter ATP-binding protein [K02052]
KV397_16890: ABC transporter ATP-binding protein [K02052]
KV397_02720: amino acid ABC transporter substrate-binding protein [K01999]
KV397_11605: ABC transporter substrate-binding protein [K01999]
KV397_12410: ABC transporter substrate-binding protein [K01999]
KV397_02725: branched-chain amino acid ABC transporter permease [K01997]
KV397_11610: branched-chain amino acid ABC transporter permease [K01997]
KV397_12390: branched-chain amino acid ABC transporter permease [K01997]
KV397_02730: branched-chain amino acid ABC transporter permease [K01998]
KV397_11615: ATP-binding cassette domain-containing protein [K01995]
KV397_12395: branched-chain amino acid ABC transporter permease [K01998]
KV397_02735: ABC transporter ATP-binding protein [K01995]
KV397_12400: ABC transporter ATP-binding protein [K01995]
KV397_02740: ABC transporter ATP-binding protein [K01996]
KV397_11620: ATP-binding cassette domain-containing protein [K01996]
KV397_12405: ABC transporter ATP-binding protein [K01996]
KV397_16495: hypothetical protein [K20276]
KV397_06185: long-chain fatty acid--CoA ligase [K01897; EC 6.2.1.3]
KV397_08590: AMP-binding protein [K01897; EC 6.2.1.3]
KV397_00370: GTP cyclohydrolase II [K01497; EC 3.5.4.25]
ribD (KV397_11315): (GenBank) bifunctional diaminohydroxyphosphoribosylaminopyrimidine deaminase/5-amino-6-(5-phosphoribosylamino)uracil reductase RibD [K11752; EC 3.5.4.26, 1.1.1.193]
KV397_04510: DMT family transporter [K09936]
KV397_10870: ABC transporter substrate-binding protein [K15580]
KV397_10865: ABC transporter permease [K15581]
KV397_10860: ABC transporter permease [K15582]
KV397_01335: ABC transporter ATP-binding protein [K10823]
KV397_10855: ABC transporter ATP-binding protein [K10823]
KV397_15875: ATP-binding cassette domain-containing protein [K10823]
KV397_00770: ABC transporter substrate-binding protein [K02035]
KV397_01295: ABC transporter substrate-binding protein [K02035]
KV397_06650: ABC transporter substrate-binding protein [K02035]
KV397_06770: ABC transporter substrate-binding protein [K02035]
KV397_10085: ABC transporter substrate-binding protein [K02035]
KV397_10910: ABC transporter substrate-binding protein [K02035]
KV397_11495: hypothetical protein [K02035]
KV397_12095: ABC transporter substrate-binding protein [K02035]
KV397_12990: ABC transporter substrate-binding protein [K02035]
KV397_15090: ABC transporter substrate-binding protein [K02035]
KV397_15895: hypothetical protein [K02035]
KV397_16055: ABC transporter substrate-binding protein [K02035]
KV397_16980: ABC transporter substrate-binding protein [K02035]
KV397_17065: ABC transporter substrate-binding protein [K02035]
KV397_00200: ABC transporter permease [K02033]
KV397_00755: ABC transporter permease [K02033]
KV397_01300: ABC transporter permease [K02033]
KV397_06775: ABC transporter permease [K02033]
KV397_10090: ABC transporter permease [K02033]
KV397_10905: ABC transporter permease [K02033]
KV397_11490: ABC transporter permease [K02033]
KV397_12100: ABC transporter permease [K02033]
KV397_12985: ABC transporter permease [K02033]
KV397_15075: ABC transporter permease [K02033]
KV397_15890: ABC transporter permease [K02033]
KV397_16050: ABC transporter permease [K02033]
KV397_16975: ABC transporter permease [K02033]
KV397_17070: ABC transporter permease [K02033]
KV397_00205: dipeptide/oligopeptide/nickel ABC transporter permease/ATP-binding protein [K02031]
KV397_00760: dipeptide/oligopeptide/nickel ABC transporter permease/ATP-binding protein [K02031]
KV397_01305: ABC transporter permease [K02034]
KV397_06660: ABC transporter permease [K02034]
KV397_06780: ABC transporter permease [K02034]
KV397_10095: ABC transporter permease [K02034]
KV397_10900: ABC transporter permease [K02034]
KV397_12105: ABC transporter permease [K02034]
KV397_12980: ABC transporter permease [K02034]
KV397_15070: ABC transporter permease [K02034]
KV397_15885: ABC transporter permease [K02034]
KV397_16045: ABC transporter permease [K02034]
KV397_16970: ABC transporter permease [K02034]
KV397_17075: ABC transporter permease [K02034]
KV397_06665: ABC transporter ATP-binding protein [K02031]
KV397_06760: ABC transporter ATP-binding protein [K02031]
KV397_10100: ABC transporter ATP-binding protein [K02031]
KV397_10895: ABC transporter ATP-binding protein [K02031]
KV397_12110: ABC transporter ATP-binding protein [K02031]
KV397_12975: ABC transporter ATP-binding protein [K02031]
KV397_15085: ABC transporter ATP-binding protein [K02031]
KV397_16040: ABC transporter ATP-binding protein [K02031]
KV397_16965: ABC transporter ATP-binding protein [K02031]
KV397_17080: ABC transporter ATP-binding protein [K02031]
KV397_00210: ATP-binding cassette domain-containing protein [K02032]
KV397_00765: ATP-binding cassette domain-containing protein [K02032]
KV397_17085: ATP-binding cassette domain-containing protein [K02032]
KV397_03065: YidC/Oxa1 family membrane protein insertase [K03217]
yidC (KV397_16750): (GenBank) membrane protein insertase YidC [K03217]
secE (KV397_03865): (GenBank) preprotein translocase subunit SecE [K03073]
secG (KV397_06540): (GenBank) preprotein translocase subunit SecG [K03075]
secY (KV397_03600): (GenBank) preprotein translocase subunit SecY [K03076]
KV397_07845: preprotein translocase subunit YajC [K03210]
secA (KV397_10265): (GenBank) preprotein translocase subunit SecA [K03070; EC 7.4.2.8]
ftsY (KV397_08845): (GenBank) signal recognition particle-docking protein FtsY [K03110]
ffh (KV397_08820): (GenBank) signal recognition particle protein [K03106; EC 3.6.5.4]
KV397_16885: hypothetical protein [K01114; EC 3.1.4.3]
